Tetrahydrofolate interconversion in Pseudomonas nicosulfuronedens

Class: One-carbon metabolism. Proteins placed by automatic annotation (unreviewed entries).

Member: glycine hydroxymethyltransferase (EC 2.1.2.1). Genes: glyA (FAS41_14095, A0A5R9R267), glyA (FAS41_03610, A0A5R9RBY8)
  (6R)-5,10-methylene-5,6,7,8-tetrahydrofolate + glycine + H2O = (6S)-5,6,7,8-tetrahydrofolate + L-serine [RHEA:15481]
Member: methylenetetrahydrofolate reductase (NADH) (EC 1.5.1.54); methylenetetrahydrofolate reductase [NAD(P)H] (EC 1.5.1.20). Genes: metF (FAS41_15125, A0A5R9R167)
  (6S)-5-methyl-5,6,7,8-tetrahydrofolate + NAD(+) = (6R)-5,10-methylene-5,6,7,8-tetrahydrofolate + NADH + H(+) [RHEA:19821]
Member: methenyltetrahydrofolate cyclohydrolase (EC 3.5.4.9); methylenetetrahydrofolate dehydrogenase (NADP(+)) (EC 1.5.1.5). Genes: folD (FAS41_21775, A0A5R9QU91)
  (6R)-5,10-methenyltetrahydrofolate + H2O = (6R)-10-formyltetrahydrofolate + H(+) [RHEA:23700]
  (6R)-5,10-methylene-5,6,7,8-tetrahydrofolate + NADP(+) = (6R)-5,10-methenyltetrahydrofolate + NADPH [RHEA:22812]
